DNA replication in Eudyptes chrysocome

Class: Genetic information processing. Proteins placed by automatic annotation (unreviewed entries).

Member: ribonucleoside-diphosphate reductase (EC 1.17.4.1). Genes: RRM1 (FQV12_0012983, A0A8J4KP29)
  a 2'-deoxyribonucleoside 5'-diphosphate + [thioredoxin]-disulfide + H2O = a ribonucleoside 5'-diphosphate + [thioredoxin]-dithiol [RHEA:23252]
